Thiamine metabolism - Filimonas lacunae
KEGG pathway fln00730
Organism: Filimonas lacunae (Prokaryotes > Bacteria > Bacteroidota > Filimonas)
The steps and any description are KEGG's general ones. This genome's genes are matched to them by orthology.
Class: Metabolism > Metabolism of cofactors and vitamins

[Thiamine salvage pathway, HMP/HET => TMP (module M00899, complete in this genome)]
(1) 5-(2-Hydroxyethyl)-4-methylthiazole => 4-Methyl-5-(2-phosphooxyethyl)thiazole. ATP + 5-(2-Hydroxyethyl)-4-methylthiazole <=> ADP + 4-Methyl-5-(2-phosphooxyethyl)thiazole (R04448, EC 2.7.1.50). Catalysed by hydroxyethylthiazole kinase: FLA_1144.
(2) New starting compound: 4-Amino-5-hydroxymethyl-2-methylpyrimidine => 4-Amino-2-methyl-5-(phosphooxymethyl)pyrimidine. ATP + 4-Amino-5-hydroxymethyl-2-methylpyrimidine <=> ADP + 4-Amino-2-methyl-5-(phosphooxymethyl)pyrimidine (R03471, EC 2.7.1.49). Catalysed by hydroxymethylpyrimidine/phosphomethylpyrimidine kinase: FLA_1146.
(3) 4-Amino-2-methyl-5-(phosphooxymethyl)pyrimidine => 4-Amino-5-hydroxymethyl-2-methylpyrimidine diphosphate. ATP + 4-Amino-2-methyl-5-(phosphooxymethyl)pyrimidine <=> ADP + 4-Amino-5-hydroxymethyl-2-methylpyrimidine diphosphate (R04509, EC 2.7.4.7). Catalysed by hydroxymethylpyrimidine/phosphomethylpyrimidine kinase: FLA_1146.
(4) 4-Amino-5-hydroxymethyl-2-methylpyrimidine diphosphate + 4-Methyl-5-(2-phosphooxyethyl)thiazole => Thiamin monophosphate. 4-Amino-5-hydroxymethyl-2-methylpyrimidine diphosphate + 4-Methyl-5-(2-phosphooxyethyl)thiazole <=> Diphosphate + Thiamin monophosphate (R03223, EC 2.5.1.3). Catalysed by thiamine-phosphate pyrophosphorylase: FLA_5228, FLA_5229, FLA_1145.

[Thiamine biosynthesis, prokaryotes, AIR (+ DXP/tyrosine) => TMP/TPP (module M00127, partly present)]
(1) Sulfur-carrier protein => Adenylyl-[sulfur-carrier protein]. Reaction R07459. No gene is listed for this step.
(2) Adenylyl-[sulfur-carrier protein] => Thiocarboxy-[sulfur-carrier protein]. Reaction R07461. No gene is listed for this step.
(3) New starting compound: L-Tyrosine => Iminoglycine. L-Tyrosine + S-Adenosyl-L-methionine + Reduced acceptor <=> Iminoglycine + 4-Cresol + 5'-Deoxyadenosine + L-Methionine + Acceptor (R10246, EC 4.1.99.19). Catalysed by 2-iminoacetate synthase: FLA_5231.
(4) 1-Deoxy-D-xylulose 5-phosphate + Iminoglycine + Thiocarboxy-[sulfur-carrier protein] => 2-[(2R,5Z)-2-Carboxy-4-methylthiazol-5(2H)-ylidene]ethyl phosphate. 1-Deoxy-D-xylulose 5-phosphate + Iminoglycine + Thiocarboxy-[sulfur-carrier protein] <=> 2-[(2R,5Z)-2-Carboxy-4-methylthiazol-5(2H)-ylidene]ethyl phosphate + Sulfur-carrier protein + 2 H2O (R10247, EC 2.8.1.10). Catalysed by thiazole synthase: FLA_5230.
(5) 2-[(2R,5Z)-2-Carboxy-4-methylthiazol-5(2H)-ylidene]ethyl phosphate => 2-(2-Carboxy-4-methylthiazol-5-yl)ethyl phosphate. Reaction R09977. No gene is listed for this step.
(6) New starting compound: Aminoimidazole ribotide => 4-Amino-2-methyl-5-(phosphooxymethyl)pyrimidine. Aminoimidazole ribotide + S-Adenosyl-L-methionine <=> 4-Amino-2-methyl-5-(phosphooxymethyl)pyrimidine + 5'-Deoxyadenosine + L-Methionine + Formate + CO (R03472, EC 4.1.99.17). Catalysed by phosphomethylpyrimidine synthase: FLA_5227.
(7) 4-Amino-2-methyl-5-(phosphooxymethyl)pyrimidine => 4-Amino-5-hydroxymethyl-2-methylpyrimidine diphosphate. Reaction R04509 (FLA_1146), as in step 3 of module M00899.
(8) 4-Amino-5-hydroxymethyl-2-methylpyrimidine diphosphate + 2-(2-Carboxy-4-methylthiazol-5-yl)ethyl phosphate => Thiamin monophosphate. 4-Amino-5-hydroxymethyl-2-methylpyrimidine diphosphate + 2-(2-Carboxy-4-methylthiazol-5-yl)ethyl phosphate <=> Thiamin monophosphate + Diphosphate + CO2 (R10712, EC 2.5.1.3). Catalysed by thiamine-phosphate pyrophosphorylase: FLA_5228, FLA_5229, FLA_1145.
(9) Thiamin monophosphate => Thiamin diphosphate. ATP + Thiamin monophosphate <=> ADP + Thiamin diphosphate (R00617, EC 2.7.4.16). Catalysed by thiamine-monophosphate kinase: FLA_5698.

[Further reactions]
* Thiamin monophosphate => Thiamine. Thiamin monophosphate + H2O <=> Thiamine + Orthophosphate (R02135, EC 3.1.3.1, 3.1.3.100). Catalysed by alkaline phosphatase: FLA_3811; ribosome biogenesis GTPase / thiamine phosphate phosphatase: FLA_6386.
* Thiamin diphosphate => Thiamin monophosphate. Thiamin diphosphate + H2O <=> Thiamin monophosphate + Orthophosphate (R00615, EC 3.6.1.-). Catalysed by ribosome biogenesis GTPase / thiamine phosphate phosphatase: FLA_6386.
* Thiamin diphosphate => Thiamin triphosphate. Thiamin diphosphate + ADP <=> Thiamin triphosphate + AMP (R11319, EC 2.7.4.3). Catalysed by adenylate kinase: FLA_5616.
* Thiamine => 4-Amino-5-hydroxymethyl-2-methylpyrimidine + 5-(2-Hydroxyethyl)-4-methylthiazole. Thiamine + H2O <=> 4-Amino-5-hydroxymethyl-2-methylpyrimidine + 5-(2-Hydroxyethyl)-4-methylthiazole + H+ (R02133, EC 3.5.99.2). Catalysed by thiaminase (transcriptional activator TenA): FLA_1147.
* 4-Amino-5-aminomethyl-2-methylpyrimidine => 4-Amino-5-hydroxymethyl-2-methylpyrimidine. 4-Amino-5-aminomethyl-2-methylpyrimidine + H2O <=> 4-Amino-5-hydroxymethyl-2-methylpyrimidine + Ammonia (R09993, EC 3.5.99.2). Catalysed by thiaminase (transcriptional activator TenA): FLA_1147.
* D-Glyceraldehyde 3-phosphate + Pyruvate => 1-Deoxy-D-xylulose 5-phosphate. Pyruvate + D-Glyceraldehyde 3-phosphate <=> 1-Deoxy-D-xylulose 5-phosphate + CO2 (R05636, EC 2.2.1.7). Catalysed by 1-deoxy-D-xylulose-5-phosphate synthase: FLA_5062.
* [Enzyme]-cysteine + L-Cysteine => [Enzyme]-S-sulfanylcysteine. [Enzyme]-cysteine + L-Cysteine <=> [Enzyme]-S-sulfanylcysteine + L-Alanine (R07460, EC 2.8.1.7). Catalysed by cysteine desulfurase: FLA_1804, FLA_5047.

[Modules complete in this genome]
* Thiamine salvage pathway, HMP/HET => TMP (M00899)
